Organism: Rattus norvegicus (translated from human by orthology)
Modification: phosphorylation
Evidence: text mining, prediction, high-throughput screens or automatic expansion of pathway diagrams; not curated as such by hand; the effect may be indirect

Proteins and sites reported downstream:
1. D3ZZQ0: Thr187 [REACH; PMID 26645429]

Upstream protein: Tnik